MapMan bin: Protein modification > phosphorylation > TKL protein kinase superfamily > LRR-X protein kinase families > protein kinase (LRR-Xb)
Species: Solanum lycopersicum
Database: MapMan bin assignment (MapMan store resource 539)
Identifier: 18.4.1.10.2
Parent bin: Protein modification > phosphorylation > TKL protein kinase superfamily > LRR-X protein kinase families

Genes assigned to this bin (10):
CURL3 LOC101247164 LOC101252773 LOC101255483 LOC101256297 LOC101257062 Solyc01g008140 Solyc03g026040 Solyc07g063000 Solyc07g066230
